S-adenosylmethioninamine biosynthesis in Neptunomonas marina

Class: Amine and polyamine biosynthesis. Proteins placed by automatic annotation (unreviewed entries).

Sub-pathway: S-adenosylmethioninamine from S-adenosyl-L-methionine
Step 1 of 1: adenosylmethionine decarboxylase (EC 4.1.1.50). Genes: speD (EOE65_07910, A0A437Q8M9)
  S-adenosyl-L-methionine + H(+) = S-adenosyl 3-(methylsulfanyl)propylamine + CO2 [RHEA:15981]
